EMBL GEMs Spirochaeta thermophila DSM 6578: Threonine and Lysine Metabolism
Organism: Spirochaeta thermophila DSM 6578
12 reactions and 9 genes.
The model file names no subsystems; reactions are grouped by the subsystem or pathway that their identifiers have in BiGG, VMH, KEGG or MetaCyc, so a group may be only a fragment of its pathway.

- L-Aspartate + ATP ⇌ 4-Phospho-L-aspartate + ADP in the cytosol. Aspartate kinase (EC 2.7.2.4), encoded by WP_014623746.1 or WP_014624232.1.
- L-Aspartate 4-semialdehyde + NADP+ + Phosphate ⇌ 4-Phospho-L-aspartate + H+ + NADPH in the cytosol. Aspartate-semialdehyde dehydrogenase (EC 1.2.1.11), encoded by WP_014625545.1.
- L-Allo-threonine + NADP+ ⇌ L-2-Amino-3-oxobutanoate + H+ + NADPH in the cytosol. L-allo-threonine dehydrogenase (EC 1.1.1.381), no gene assigned.
- L-Homoserine + NADP+ ⇌ L-Aspartate 4-semialdehyde + H+ + NADPH in the cytosol. Homoserine dehydrogenase (NADPH) (EC 1.1.1.3), encoded by WP_014623746.1 or WP_014623868.1.
- L-Aspartate 4-semialdehyde + Pyruvate → 2,3-Dihydrodipicolinate + H+ + 2 H2O in the cytosol. Dihydrodipicolinate synthase, encoded by WP_014624910.1.
- 2,3-Dihydrodipicolinate + H+ + NADPH → NADP+ + 2,3,4,5-Tetrahydrodipicolinate in the cytosol. Dihydrodipicolinate reductase (NADPH) (EC 1.3.1.26), encoded by WP_014624909.1.
- H2O + Succinyl-CoA + 2,3,4,5-Tetrahydrodipicolinate → CoA + N-Succinyl-2-L-amino-6-oxoheptanedioate in the cytosol. Tetrahydrodipicolinate succinylase (EC 2.3.1.117), no gene assigned.
- 2-Oxoglutarate + N-Succinyl-LL-2,6-diaminoheptanedioate ⇌ L-Glutamate + N-Succinyl-2-L-amino-6-oxoheptanedioate in the cytosol. Succinyldiaminopimelate transaminase (EC 2.6.1.17), no gene assigned.
- H2O + N-Succinyl-LL-2,6-diaminoheptanedioate → LL-2,6-Diaminoheptanedioate + Succinate in the cytosol. Succinyl-diaminopimelate desuccinylase (EC 3.5.1.18), encoded by WP_014625473.1.
- LL-2,6-Diaminoheptanedioate ⇌ Meso-2,6-Diaminoheptanedioate in the cytosol. Diaminopimelate epimerase (EC 5.1.1.7), no gene assigned.
- Meso-2,6-Diaminoheptanedioate + H+ → CO2 + L-Lysine in the cytosol. Diaminopimelate decarboxylase (EC 4.1.1.20), encoded by WP_014623713.1.
- H2O + O-Phospho-L-homoserine → Phosphate + L-Threonine in the cytosol. Threonine synthase (EC 4.2.3.1), encoded by WP_014623747.1.

Genes: WP_014625545.1, WP_014623746.1, WP_014624232.1, WP_014623713.1, WP_014624909.1, WP_014624910.1, WP_014623868.1, WP_014625473.1, WP_014623747.1